A KEGG organism pathway
Organism: Streptomyces seoulensis (Prokaryotes > Bacteria > Actinomycetota > Streptomyces)
Genes are placed on KEGG's reference pathway by orthology. The organism may not use every step.

## Reactions
- 1D-myo-Inositol 3-phosphate => myo-Inositol. 1D-myo-Inositol 3-phosphate + H2O <=> myo-Inositol + Orthophosphate (R01187, EC 3.1.3.25). Catalysed by myo-inositol-1(or 4)-monophosphatase: D0Z67_22315, D0Z67_12715.
- 1-Phosphatidyl-D-myo-inositol => Inositol 1-phosphate. 1-Phosphatidyl-D-myo-inositol + H2O <=> Inositol 1-phosphate + 1,2-Diacyl-sn-glycerol (R03332, EC 3.1.4.3). Catalysed by phospholipase C: D0Z67_22805, D0Z67_00195.
- Inositol 1-phosphate => myo-Inositol. Inositol 1-phosphate + H2O <=> myo-Inositol + Orthophosphate (R01185, EC 3.1.3.25). Catalysed by myo-inositol-1(or 4)-monophosphatase: D0Z67_22315, D0Z67_12715.
- myo-Inositol <=> 2,4,6/3,5-Pentahydroxycyclohexanone. myo-Inositol + NAD+ <=> 2,4,6/3,5-Pentahydroxycyclohexanone + NADH + H+ (R01183, EC 1.1.1.18). Catalysed by myo-inositol 2-dehydrogenase / D-chiro-inositol 1-dehydrogenase: D0Z67_23660, D0Z67_25510.
- 2,4,6/3,5-Pentahydroxycyclohexanone <=> 3D-3,5/4-Trihydroxycyclohexane-1,2-dione. 2,4,6/3,5-Pentahydroxycyclohexanone <=> 3D-3,5/4-Trihydroxycyclohexane-1,2-dione + H2O (R02782, EC 4.2.1.44). Catalysed by inosose dehydratase: D0Z67_10085.
- 3D-3,5/4-Trihydroxycyclohexane-1,2-dione => 5-Deoxy-D-glucuronate. 3D-3,5/4-Trihydroxycyclohexane-1,2-dione + H2O <=> 5-Deoxy-D-glucuronate (R08603, EC 3.7.1.22). Catalysed by 3D-(3,5/4)-trihydroxycyclohexane-1,2-dione acylhydrolase (decyclizing): iolD (D0Z67_10065).
- 5-Deoxy-D-glucuronate <=> 2-Deoxy-5-keto-D-gluconic acid (R08503, EC 5.3.1.30). Catalysed by 5-deoxy-glucuronate isomerase: iolB (D0Z67_10070).
- 2-Deoxy-5-keto-D-gluconic acid => 2-Deoxy-5-keto-D-gluconic acid 6-phosphate. 2-Deoxy-5-keto-D-gluconic acid + ATP <=> 2-Deoxy-5-keto-D-gluconic acid 6-phosphate + ADP (R05661, EC 2.7.1.92). Catalysed by 5-dehydro-2-deoxygluconokinase: iolC (D0Z67_10080).
- 3-Oxopropanoate => Acetyl-CoA. 3-Oxopropanoate + CoA + NAD+ <=> Acetyl-CoA + CO2 + NADH + H+ (R00705, EC 1.2.1.18, 1.2.1.27). Catalysed by malonate-semialdehyde dehydrogenase (acetylating) / methylmalonate-semialdehyde dehydrogenase: mmsA (D0Z67_10060).
- 3-Oxopropanoate => Acetyl-CoA. 3-Oxopropanoate + CoA + NADP+ <=> Acetyl-CoA + CO2 + NADPH + H+ (R00706, EC 1.2.1.18). Catalysed by malonate-semialdehyde dehydrogenase (acetylating) / methylmalonate-semialdehyde dehydrogenase: mmsA.
- Glycerone phosphate => D-Glyceraldehyde 3-phosphate. D-Glyceraldehyde 3-phosphate <=> Glycerone phosphate (R01015, EC 5.3.1.1). Catalysed by triosephosphate isomerase (TIM): D0Z67_06555.
- myo-Inositol 4-phosphate => myo-Inositol. myo-Inositol 4-phosphate + H2O <=> myo-Inositol + Orthophosphate (R01186, EC 3.1.3.25). Catalysed by myo-inositol-1(or 4)-monophosphatase: D0Z67_22315, D0Z67_12715.
- D-Glucose 6-phosphate <=> 1D-myo-Inositol 3-phosphate (R07324, EC 5.5.1.4). Catalysed by myo-inositol-1-phosphate synthase: D0Z67_00135, D0Z67_14510.
- 1D-chiro-Inositol <=> 1-Keto-D-chiro-inositol. 1D-chiro-Inositol + NAD+ <=> 1-Keto-D-chiro-inositol + NADH + H+ (R09951, EC 1.1.1.369). Catalysed by myo-inositol 2-dehydrogenase / D-chiro-inositol 1-dehydrogenase: D0Z67_23660, D0Z67_25510.

## Other genes on the map
- D0Z67_08745: acid phosphatase [K21302; EC 3.1.3.64]

This pathway is Inositol phosphate metabolism - Streptomyces seoulensis.
KEGG pathway sseo00562
Class: Metabolism > Carbohydrate metabolism
